Organism: Phyllostachys edulis
Source: MapMan bin assignment (PLAZA 5.0)

Genes assigned to this bin (45):
PH02Gene00479, PH02Gene00929, PH02Gene01001, PH02Gene01976, PH02Gene01977, PH02Gene02914, PH02Gene04205, PH02Gene05443, PH02Gene06476, PH02Gene07683, PH02Gene08579, PH02Gene10713, PH02Gene12701, PH02Gene15563, PH02Gene16920, PH02Gene17192, PH02Gene17247, PH02Gene20411, PH02Gene21931, PH02Gene22238, PH02Gene22897, PH02Gene23040, PH02Gene23966, PH02Gene24273, PH02Gene24683,
PH02Gene25914, PH02Gene28544, PH02Gene31277, PH02Gene31461, PH02Gene32691, PH02Gene34820, PH02Gene34911, PH02Gene38787, PH02Gene38789, PH02Gene39376, PH02Gene40564, PH02Gene41108, PH02Gene41188, PH02Gene41905, PH02Gene42289, PH02Gene45634, PH02Gene47076, PH02Gene48377, PH02Gene49843, PH02Gene50078

MapMan bin: RNA biosynthesis > transcriptional regulation > AP2/ERF  transcription factor superfamily > transcription factor (DREB)
Identifier: 15.5.7.2
Parent bin: RNA biosynthesis > transcriptional regulation > AP2/ERF  transcription factor superfamily
